Entner-Doudoroff pathway in Xenorhabdus stockiae

Class: Carbohydrate metabolism. Proteins placed by automatic annotation (unreviewed entries).

Member: phosphogluconate dehydratase (EC 4.2.1.12). Genes: edd (Xsto_03695, A0A2D0KBE0)
  6-phospho-D-gluconate = 2-dehydro-3-deoxy-6-phospho-D-gluconate + H2O [RHEA:17277]
